EMBL GEMs Actinoalloteichus cyanogriseus NRRL B 2194: Valine, leucine, and isoleucine metabolism
Organism: Actinoalloteichus cyanogriseus NRRL B 2194
14 reactions and 15 genes.
The model file names no subsystems; reactions are grouped by the subsystem or pathway that their identifiers have in BiGG, VMH, KEGG or MetaCyc, so a group may be only a fragment of its pathway.

1. Acetolactate synthase, EC 2.2.1.6
   H+ + 2 Pyruvate => (S)-2-Acetolactate + CO2  (cytosol)
   Genes: WP_016697868.1 and WP_081895285.1

2. Dihydroxy-acid dehydratase (2,3-dihydroxy-3-methylbutanoate), EC 4.2.1.9
   (R)-2,3-Dihydroxy-3-methylbutanoate => 3-Methyl-2-oxobutanoate + H2O  (cytosol)
   Genes: WP_026417333.1 or WP_030104017.1 or WP_030227192.1

3. 2-isopropylmalate synthase, EC 2.3.3.13
   3-Methyl-2-oxobutanoate + Acetyl-CoA + H2O => 3-Carboxy-3-hydroxy-4-methylpentanoate + CoA + H+  (cytosol)
   Genes: WP_026417680.1 or WP_030104011.1

4. 2-isopropylmalate hydratase, EC 4.2.1.33
   2-Isopropylmaleate + H2O <=> 3-Carboxy-3-hydroxy-4-methylpentanoate  (cytosol)
   Genes: WP_026417140.1 and WP_026417141.1

5. Valine transaminase, EC 2.6.1.6
   2-Oxoglutarate + L-Valine <=> 3-Methyl-2-oxobutanoate + L-Glutamate  (cytosol)
   Genes: WP_026418203.1

6. Isoleucine transaminase, EC 2.6.1.42
   2-Oxoglutarate + L-Isoleucine <=> (S)-3-Methyl-2-oxopentanoate + L-Glutamate  (cytosol)
   Genes: WP_026418203.1

7. Leucine transaminase, EC 2.6.1.67
   2-Oxoglutarate + L-Leucine <=> 4-Methyl-2-oxopentanoate + L-Glutamate  (cytosol)
   Genes: WP_026418203.1

8. 3-isopropylmalate dehydrogenase, EC 1.1.1.85
   3-Carboxy-2-hydroxy-4-methylpentanoate + NAD+ => 3-Carboxy-4-methyl-2-oxopentanoate + H+ + NADH  (cytosol)
   Genes: WP_026417148.1 or WP_030106709.1 or WP_043509934.1

9. 2-Oxo-4-methyl-3-carboxypentanoate decarboxylation, EC 1.1.1.85
   3-Carboxy-4-methyl-2-oxopentanoate + H+ => 4-Methyl-2-oxopentanoate + CO2  (cytosol)
   Genes: WP_030106709.1 (can also be spontaneous)

10. 3-isopropylmalate dehydratase, EC 4.2.1.33
   3-Carboxy-2-hydroxy-4-methylpentanoate <=> 2-Isopropylmaleate + H2O  (cytosol)
   Genes: WP_026417140.1 and WP_026417141.1

11. L-threonine deaminase, EC 4.3.1.19
   L-Threonine => 2-Oxobutanoate + Ammonium  (cytosol)
   Genes: WP_030104208.1

12. 2-aceto-2-hydroxybutanoate synthase, EC 2.2.1.6
   2-Oxobutanoate + H+ + Pyruvate => (S)-2-Aceto-2-hydroxybutanoate + CO2  (cytosol)

13. Ketol-acid reductoisomerase (2-Acetolactate), EC 1.1.1.86
   (S)-2-Aceto-2-hydroxybutanoate + H+ + NADPH <=> (R)-2,3-Dihydroxy-3-methylpentanoate + NADP+  (cytosol)
   Genes: WP_026417153.1

14. Dihydroxy-acid dehydratase (2,3-dihydroxy-3-methylpentanoate), EC 4.2.1.9
   (R)-2,3-Dihydroxy-3-methylpentanoate => (S)-3-Methyl-2-oxopentanoate + H2O  (cytosol)
   Genes: WP_026417333.1 or WP_030104017.1 or WP_030227192.1

Genes: WP_016697868.1, WP_081895285.1, WP_026417333.1, WP_030104017.1, WP_030227192.1, WP_026418203.1, WP_026417148.1, WP_030106709.1, WP_043509934.1, WP_026417140.1, WP_026417141.1, WP_026417680.1, WP_030104011.1, WP_026417153.1, WP_030104208.1